Citrate cycle (TCA cycle) in unclassified Candidatus Gastranaerophilales (metagenomic species pangenome msp_1996)
Subsystem of Gut microbiome atlas model msp_1996, a genome-scale metabolic model of unclassified Candidatus Gastranaerophilales (metagenomic species pangenome msp_1996). It holds 3 reactions.
The model file names no subsystems; reactions are grouped by the subsystem or pathway that their identifiers have in BiGG, VMH, KEGG or MetaCyc, so a group may be only a fragment of its pathway.

- NAD + L-Malate ⇌ NADH + Oxaloacetate + H+ in the cytosol. (S)-malate:NAD+ oxidoreductase (EC 1.1.1.37), no gene assigned.
- NAD + Isocitrate → NADH + CO2 + 2-Oxoglutarate in the cytosol. Isocitrate:NAD+ oxidoreductase (decarboxylating) (EC 1.1.1.41, 1.1.1.286), no gene assigned.
- CoA + 2-Oxoglutarate + 2 Oxidizedferredoxin → CO2 + 2 H+ + Succinyl-CoA + 2 Reducedferredoxin in the cytosol. 2-oxoglutarate:ferredoxin oxidoreductase (decarboxylating) (EC 1.2.7.3), no gene assigned.